MapMan bin: RNA biosynthesis > RNA polymerase II-dependent transcription > transcription initiation > TFIIf basal transcription factor heterodimer > subunit alpha
Species: Helianthus annuus
Database: MapMan bin assignment (PLAZA 5.0)
Identifier: 15.3.3.4.1
Parent bin: RNA biosynthesis > RNA polymerase II-dependent transcription > transcription initiation > TFIIf basal transcription factor heterodimer

Genes assigned to this bin (1):
- HanXRQChr15g0470091
